Pathway: Porphyrin metabolism - Vreelandella sp. SM1641
KEGG pathway vrs00860
Organism: Vreelandella sp. SM1641 (Prokaryotes > Bacteria > other Gammaproteobacteria > Vreelandella)
Derived from the reference map by orthology, which does not show that the pathway is active here.
Class: Metabolism > Metabolism of cofactors and vitamins

Heme biosynthesis, plants and bacteria, glutamate => heme (module M00121, complete in this genome):
(1) L-Glutamate => L-Glutamyl-tRNA(Glu). tRNA(Glu) + L-Glutamate + ATP <=> L-Glutamyl-tRNA(Glu) + Diphosphate + AMP (R05578, EC 6.1.1.17). Catalysed by glutamyl-tRNA synthetase: gltX (V8F66_05830).
(2) L-Glutamyl-tRNA(Glu) => (S)-4-Amino-5-oxopentanoate. L-Glutamyl-tRNA(Glu) + NADPH + H+ <=> (S)-4-Amino-5-oxopentanoate + tRNA(Glu) + NADP+ (R04109, EC 1.2.1.70). Catalysed by glutamyl-tRNA reductase: hemA (V8F66_14415).
(3) (S)-4-Amino-5-oxopentanoate => 5-Aminolevulinate. 5-Aminolevulinate <=> (S)-4-Amino-5-oxopentanoate (R02272, EC 5.4.3.8). Catalysed by glutamate-1-semialdehyde 2,1-aminomutase: hemL (V8F66_21930).
(4) 5-Aminolevulinate => Porphobilinogen. 2 5-Aminolevulinate <=> Porphobilinogen + 2 H2O (R00036, EC 4.2.1.24). Catalysed by porphobilinogen synthase: hemB (V8F66_16870).
(5) Porphobilinogen => Hydroxymethylbilane. 4 Porphobilinogen + H2O <=> Hydroxymethylbilane + 4 Ammonia (R00084, EC 2.5.1.61). Catalysed by hydroxymethylbilane synthase: hemC (V8F66_20630).
(6) Hydroxymethylbilane => Uroporphyrinogen III. Hydroxymethylbilane <=> Uroporphyrinogen III + H2O (R03165, EC 4.2.1.75). Catalysed by uroporphyrinogen-III synthase: V8F66_20635.
(7) Uroporphyrinogen III => Coproporphyrinogen III. Uroporphyrinogen III <=> Coproporphyrinogen III + 4 CO2 (R03197, EC 4.1.1.37). Catalysed by uroporphyrinogen decarboxylase: hemE (V8F66_20245).
(8) Coproporphyrinogen III => Protoporphyrinogen IX. Coproporphyrinogen III + Oxygen <=> Protoporphyrinogen IX + 2 CO2 + 2 H2O (R03220, EC 1.3.3.3). Catalysed by coproporphyrinogen III oxidase: hemF (V8F66_03010). Alternatively: Coproporphyrinogen III + 2 S-Adenosyl-L-methionine <=> Protoporphyrinogen IX + 2 CO2 + 2 L-Methionine + 2 5'-Deoxyadenosine (R06895, EC 1.3.98.3). Catalysed by oxygen-independent coproporphyrinogen III oxidase: hemN (V8F66_16575).
(9) Protoporphyrinogen IX => Protoporphyrin. Protoporphyrinogen IX + 3 Acceptor <=> Protoporphyrin + 3 Reduced acceptor (R12605, EC 1.3.99.-). Catalysed by protoporphyrinogen IX oxidase: V8F66_12840, hemJ (V8F66_21920).
(10) Protoporphyrin => Heme. Protoporphyrin + Fe2+ <=> Heme + 2 H+ (R00310, EC 4.98.1.1). Catalysed by protoporphyrin/coproporphyrin ferrochelatase: hemH (V8F66_13670).

Cobalamin biosynthesis, cobyrinate a,c-diamide => cobalamin (module M00122, complete in this genome):
(1) Cob(II)yrinate a,c diamide => Adenosyl cobyrinate a,c diamide. 2 ATP + 2 Cob(II)yrinate a,c diamide + [Reduced NADPH---hemoprotein reductase] <=> 2 Triphosphate + 2 Adenosyl cobyrinate a,c diamide + [Oxidized NADPH---hemoprotein reductase] (R12184, EC 2.5.1.17). Catalysed by cob(I)alamin adenosyltransferase: cobO (V8F66_08110), cobO (V8F66_12535).
(2) Adenosyl cobyrinate a,c diamide => Adenosyl cobyrinate hexaamide. Adenosyl cobyrinate a,c diamide + 4 L-Glutamine + 4 ATP + 4 H2O <=> Adenosyl cobyrinate hexaamide + 4 L-Glutamate + 4 Orthophosphate + 4 ADP (R05225, EC 6.3.5.10). Catalysed by adenosylcobyric acid synthase: V8F66_12420.
(3) Adenosyl cobyrinate hexaamide => Adenosyl cobinamide. ATP + Adenosyl cobyrinate hexaamide + (R)-1-Aminopropan-2-ol <=> ADP + Orthophosphate + Adenosyl cobinamide (R07302, EC 6.3.1.10). Catalysed by adenosylcobinamide-phosphate synthase: cbiB (V8F66_12600).
(4) Adenosyl cobinamide => Adenosyl cobinamide phosphate. Adenosyl cobinamide + ATP <=> Adenosyl cobinamide phosphate + ADP (R05221, EC 2.7.1.156). Catalysed by adenosylcobinamide kinase / adenosylcobinamide-phosphate guanylyltransferase: V8F66_12575, V8F66_12590. Alternatively: Adenosyl cobinamide + GTP <=> Adenosyl cobinamide phosphate + GDP (R06558, EC 2.7.1.156). Catalysed by adenosylcobinamide kinase / adenosylcobinamide-phosphate guanylyltransferase: V8F66_12575, V8F66_12590.
- Alternative to steps 3-4: Adenosyl cobyrinate hexaamide => Adenosyl cobinamide phosphate. Adenosyl cobyrinate hexaamide + D-1-Aminopropan-2-ol O-phosphate + ATP <=> Adenosyl cobinamide phosphate + ADP + Orthophosphate (R06529, EC 6.3.1.10). Catalysed by adenosylcobinamide-phosphate synthase: cbiB.
(5) Adenosyl cobinamide phosphate => Adenosine-GDP-cobinamide. Adenosyl cobinamide phosphate + GTP <=> Adenosine-GDP-cobinamide + Diphosphate (R05222, EC 2.7.7.62). Catalysed by adenosylcobinamide kinase / adenosylcobinamide-phosphate guanylyltransferase: V8F66_12575, V8F66_12590.
(6) New starting compound: Dimethylbenzimidazole => N1-(5-Phospho-alpha-D-ribosyl)-5,6-dimethylbenzimidazole. Nicotinate D-ribonucleotide + Dimethylbenzimidazole <=> Nicotinate + N1-(5-Phospho-alpha-D-ribosyl)-5,6-dimethylbenzimidazole + H+ (R04148, EC 2.4.2.21). Catalysed by nicotinate-nucleotide--dimethylbenzimidazole phosphoribosyltransferase: cobT (V8F66_12610).
(7) N1-(5-Phospho-alpha-D-ribosyl)-5,6-dimethylbenzimidazole => alpha-Ribazole. N1-(5-Phospho-alpha-D-ribosyl)-5,6-dimethylbenzimidazole + H2O <=> alpha-Ribazole + Orthophosphate (R04594, EC 3.1.3.73). Catalysed by alpha-ribazole phosphatase: V8F66_01335.
(8) Adenosine-GDP-cobinamide + alpha-Ribazole => Cobamide coenzyme. Cobamide coenzyme + GMP <=> Adenosine-GDP-cobinamide + alpha-Ribazole (R05223, EC 2.7.8.26). Catalysed by adenosylcobinamide-GDP ribazoletransferase: cobS (V8F66_12585).

Siroheme biosynthesis, glutamyl-tRNA => siroheme (module M00846, complete in this genome):
(1) L-Glutamyl-tRNA(Glu) => (S)-4-Amino-5-oxopentanoate. Reaction R04109 (hemA), as in step 2 of module M00121.
(2) (S)-4-Amino-5-oxopentanoate => 5-Aminolevulinate. Reaction R02272 (hemL), as in step 3 of module M00121.
(3) 5-Aminolevulinate => Porphobilinogen. Reaction R00036 (hemB), as in step 4 of module M00121.
(4) Porphobilinogen => Hydroxymethylbilane. Reaction R00084 (hemC), as in step 5 of module M00121.
(5) Hydroxymethylbilane => Uroporphyrinogen III. Reaction R03165 (V8F66_20635), as in step 6 of module M00121.
(6) Uroporphyrinogen III => Precorrin 2. 2 S-Adenosyl-L-methionine + Uroporphyrinogen III <=> 2 S-Adenosyl-L-homocysteine + Precorrin 2 (R03194, EC 2.1.1.107). Catalysed by uroporphyrin-III C-methyltransferase / precorrin-2 dehydrogenase / sirohydrochlorin ferrochelatase: cobA (V8F66_11900); uroporphyrin-III C-methyltransferase: cobA (V8F66_04865); uroporphyrin-III C-methyltransferase: V8F66_20640.
(7) Precorrin 2 => Sirohydrochlorin. Precorrin 2 + NAD+ <=> Sirohydrochlorin + NADH + H+ (R03947, EC 1.3.1.76). Catalysed by uroporphyrin-III C-methyltransferase / precorrin-2 dehydrogenase / sirohydrochlorin ferrochelatase: cobA.
(8) Sirohydrochlorin => Siroheme. Siroheme + 2 H+ <=> Fe2+ + Sirohydrochlorin (R02864, EC 4.99.1.4). Catalysed by uroporphyrin-III C-methyltransferase / precorrin-2 dehydrogenase / sirohydrochlorin ferrochelatase: cobA.

Further reactions:
- Cobyrinate => Cob(II)yrinate a,c diamide. Cobyrinate + 2 L-Glutamine + 2 ATP + 2 H2O <=> Cob(II)yrinate a,c diamide + 2 L-Glutamate + 2 ADP + 2 Orthophosphate (R05815, EC 6.3.5.11). Catalysed by cobyrinic acid a,c-diamide synthase: V8F66_12545.
- Hydrogenobyrinate => Hydrogenobyrinate a,c diamide. Hydrogenobyrinate + 2 L-Glutamine + 2 ATP + 2 H2O <=> Hydrogenobyrinate a,c diamide + 2 Orthophosphate + 2 L-Glutamate + 2 ADP (R05224, EC 6.3.5.9). Catalysed by cobyrinic acid a,c-diamide synthase: V8F66_12545.
- Coproporphyrin III => Fe-coproporphyrin III. Fe-coproporphyrin III + 2 H+ <=> Coproporphyrin III + Fe2+ (R11329, EC 4.99.1.9). Catalysed by protoporphyrin/coproporphyrin ferrochelatase: hemH.
- Cob(I)yrinate a,c diamide => Adenosyl cobyrinate a,c diamide. Cob(I)yrinate a,c diamide + ATP <=> Adenosyl cobyrinate a,c diamide + Triphosphate (R05220, EC 2.5.1.17). Catalysed by cob(I)alamin adenosyltransferase: cobO.
- Uroporphyrinogen I => Coproporphyrinogen I. Uroporphyrinogen I <=> Coproporphyrinogen I + 4 CO2 (R04972, EC 4.1.1.37). Catalysed by uroporphyrinogen decarboxylase: hemE.
- Fe2+ => Fe3+. Oxygen + 4 Fe2+ + 4 H+ <=> 4 Fe3+ + 2 H2O (R00078, EC 1.16.3.1). Catalysed by bacterioferritin: bfr (V8F66_02700).
- Heme => Heme O. Heme + H2O + trans,trans-Farnesyl diphosphate <=> Heme O + Diphosphate (R07411, EC 2.5.1.141). Catalysed by heme o synthase: cyoE (V8F66_05130), cyoE (V8F66_11470).
- Heme O => Heme A. Heme O + H2O + 2 Acceptor <=> Heme A + 2 Reduced acceptor (R07412, EC 1.17.99.9). Catalysed by heme a synthase: V8F66_11475.
- Cob(I)alamin => Cobamide coenzyme. ATP + Cob(I)alamin <=> Triphosphate + Cobamide coenzyme (R01492, EC 2.5.1.17). Catalysed by cob(I)alamin adenosyltransferase: cobO.
- L-Threonine O-3-phosphate => D-1-Aminopropan-2-ol O-phosphate. L-Threonine O-3-phosphate <=> D-1-Aminopropan-2-ol O-phosphate + CO2 (R06530, EC 4.1.1.81). Catalysed by threonine-phosphate decarboxylase: cobD (V8F66_12595).
- Cobinamide => Adenosyl cobinamide. ATP + Cobinamide <=> Triphosphate + Adenosyl cobinamide (R07268, EC 2.5.1.17). Catalysed by cob(I)alamin adenosyltransferase: cobO.

Modules complete in this genome:
- Heme biosynthesis, plants and bacteria, glutamate => heme (M00121)
- Cobalamin biosynthesis, cobyrinate a,c-diamide => cobalamin (M00122)
- Siroheme biosynthesis, glutamyl-tRNA => siroheme (M00846)
